Organism: Weissella muntiaci. Proteins placed by automatic annotation (unreviewed entries).

Sub-pathway: CDP-diacylglycerol from sn-glycerol 3-phosphate
Step 3 of 3: phosphatidate cytidylyltransferase (EC 2.7.7.41). Genes: ESZ50_02860 (A0A6C2C8P3)
  a 1,2-diacyl-sn-glycero-3-phosphate + CTP + H(+) = a CDP-1,2-diacyl-sn-glycerol + diphosphate [RHEA:16229]

Pathway: CDP-diacylglycerol biosynthesis (phospholipid metabolism) in Weissella muntiaci.
